A KEGG organism pathway
Organism: Chelonoidis abingdonii (Abingdon island giant tortoise) (Eukaryotes > Animals > Reptiles > Testudines)
The steps and any description are KEGG's general ones. This genome's genes are matched to them by orthology.

Reaction sequence 1:
1) 1-Phosphatidyl-D-myo-inositol => (GlcNAc)1 (Ino-P)1. UDP-N-acetyl-D-glucosamine + 1-Phosphatidyl-D-myo-inositol <=> UDP + G00143 (R05916, EC 2.4.1.198). Catalysed by phosphatidylinositol N-acetylglucosaminyltransferase subunit A: PIGA (116820947); phosphatidylinositol N-acetylglucosaminyltransferase subunit H: PIGH (116821491); phosphatidylinositol N-acetylglucosaminyltransferase subunit C: PIGC (116822200); phosphatidylinositol N-acetylglucosaminyltransferase subunit Q: PIGQ (116836019); phosphatidylinositol N-acetylglucosaminyltransferase subunit P: PIGP (116834864); dolichol phosphate-mannose biosynthesis regulatory protein: DPM2 (116835183); phosphatidylinositol N-acetylglucosaminyltransferase subunit Y: PIGY (116817480).
2) (GlcNAc)1 (Ino-P)1 => (GlcN)1 (Ino-P)1. G00143 + H2O <=> G00144 + Acetate (R05917, EC 3.5.1.89). Catalysed by N-acetylglucosaminylphosphatidylinositol deacetylase: PIGL (116827111).
3) (GlcN)1 (Ino-P)1 => (GlcN)1 (Ino(acyl)-P)1. G00144 + Palmitoyl-CoA <=> G00145 + CoA (R05918, EC 2.3.-.-). Catalysed by glucosaminylphosphatidylinositol acyltransferase: PIGW (116824220).
4) (GlcN)1 (Ino(acyl)-P)1 => (GlcN)1 (Ino(acyl)-P)1 (Man)1. Dolichyl phosphate D-mannose + G00145 <=> Dolichyl phosphate + G00146 (R05919, EC 2.4.1.-). Catalysed by GPI mannosyltransferase 1 subunit M: PIGM (116832006); GPI mannosyltransferase 1 subunit X: PIGX (116839755).
5) (GlcN)1 (Ino(acyl)-P)1 (Man)1 <=> (GlcN)1 (Ino(acyl)-P)1 (Man)2. G00146 + Dolichyl phosphate D-mannose <=> G13128 + Dolichyl phosphate (R12350, EC 2.4.1.-). Catalysed by GPI mannosyltransferase 2: PIGV (116837999).
6) (GlcN)1 (Ino(acyl)-P)1 (Man)2 <=> (GlcN)1 (Ino(acyl)-P)1 (Man)2 (EtN)1 (P)1. G13128 + Phosphatidylethanolamine <=> G00148 + 1,2-Diacyl-sn-glycerol (R12351, EC 2.7.-.-). Catalysed by GPI ethanolamine phosphate transferase 1: PIGN (116827339).
7) (GlcN)1 (Ino(acyl)-P)1 (Man)2 (EtN)1 (P)1 => (GlcN)1 (Ino(acyl)-P)1 (Man)3 (EtN)1 (P)1. Dolichyl phosphate D-mannose + G00148 <=> Dolichyl phosphate + G00149 (R05922, EC 2.4.1.-). Catalysed by GPI mannosyltransferase 3: PIGB (116834512).
8) (GlcN)1 (Ino(acyl)-P)1 (Man)3 (EtN)1 (P)1 => (GlcN)1 (Ino(acyl)-P)1 (Man)3 (EtN)2 (P)2. Phosphatidylethanolamine + G00149 <=> 1,2-Diacyl-sn-glycerol + G13044 (R08107, EC 2.7.-.-). Catalysed by GPI ethanolamine phosphate transferase 2/3 subunit F: PIGF (116818939); GPI ethanolamine phosphate transferase 3 subunit O: PIGO (116836659).
9) (GlcN)1 (Ino(acyl)-P)1 (Man)3 (EtN)2 (P)2 => (GlcN)1 (Ino(acyl)-P)1 (Man)3 (EtN)3 (P)3. Phosphatidylethanolamine + G13044 <=> 1,2-Diacyl-sn-glycerol + G13152 (R12702, EC 2.7.-.-). Catalysed by GPI ethanolamine phosphate transferase 2/3 subunit F: PIGF; ethanolamine phosphate transferase 2 subunit G: PIGG (116825611).

Reaction sequence 2:
1) C22970 => C22971. C22970 + H2O <=> C22971 + Hexadecanoic acid (R13398, EC 3.-.-.-). Catalysed by GPI inositol-deacylase: PGAP1 (116838426).
2) C22971 => C22963. C22971 + H2O <=> C22963 + Ethanolamine phosphate (R13399, EC 3.1.-.-). Catalysed by ethanolamine phosphate phosphodiesterase: MPPE1 (116830145).
3) C22963 => C22964. C22963 + H2O <=> C22964 + Unsaturated fatty acid (R13394, EC 3.1.1.-). Catalysed by post-GPI attachment to proteins factor 3: PGAP3 (116831382).
4) C22964 => C22965. C22964 + Stearoyl-CoA <=> C22965 + CoA (R13396, EC 2.3.1.-). Catalysed by post-GPI attachment to proteins factor 2: PGAP2 (116817223).

Further reactions:
* (GlcN)1 (Ino-P)1 => 6-(alpha-D-glucosaminyl)-1D-myo-inositol. G00144 + H2O <=> 6-(alpha-D-glucosaminyl)-1D-myo-inositol + Phosphatidate (R06623, EC 3.1.4.50). Catalysed by glycosylphosphatidylinositol phospholipase D: GPLD1 (116836102).
* Dolichyl phosphate D-mannose + (GlcN)1 (Ino(acyl)-P)1 (Man)3 (EtN)1 (P)1 => (GlcN)1 (Ino(acyl)-P)1 (Man)4 (EtN)1 (P)1. Dolichyl phosphate D-mannose + G00149 <=> Dolichyl phosphate + G00140 (R07129, EC 2.4.1.-). Catalysed by GPI mannosyltransferase 4: PIGZ (116828967).
* (GlcN)1 (Ino(acyl)-P)1 (Man)4 (EtN)1 (P)1 + Phosphatidylethanolamine => (GlcN)1 (Ino(acyl)-P)1 (Man)4 (EtN)2 (P)2. Phosphatidylethanolamine + G00140 <=> 1,2-Diacyl-sn-glycerol + G00141 (R05923, EC 2.7.-.-). Catalysed by GPI ethanolamine phosphate transferase 2/3 subunit F: PIGF; GPI ethanolamine phosphate transferase 3 subunit O: PIGO.
* (GlcN)1 (Ino(acyl)-P)1 (Man)4 (EtN)2 (P)2 + Phosphatidylethanolamine => (GlcN)1 (Ino(acyl)-P)1 (Man)4 (EtN)3 (P)3. Phosphatidylethanolamine + G00141 <=> 1,2-Diacyl-sn-glycerol + G00151 (R05924, EC 2.7.-.-). Catalysed by GPI ethanolamine phosphate transferase 2/3 subunit F: PIGF; ethanolamine phosphate transferase 2 subunit G: PIGG.
* C22972 => Hexadecanoic acid + C22966. C22972 + H2O <=> C22966 + Hexadecanoic acid (R12687, EC 3.-.-.-). Catalysed by GPI inositol-deacylase: PGAP1.
* C22966 => C22967. C22966 + H2O <=> C22967 + Unsaturated fatty acid (R13395, EC 3.1.1.-). Catalysed by post-GPI attachment to proteins factor 3: PGAP3.
* (GlcN)1 (Man)3 (EtN)2 (P)2 (protein)1 (Ino-P)1 => (GalNAc)1 (GlcN)1 (Man)3 (EtN)2 (P)2 (protein)1 (Ino-P)1. UDP-N-acetyl-D-galactosamine + G13046 <=> UDP + G13350 (R13390). Catalysed by post-GPI attachment to proteins factor 4: PGAP4 (116818929).
* (GalNAc)1 (GlcN)1 (Man)3 (EtN)2 (P)2 (protein)1 (Ino-P)1 => (Gal)1 (GalNAc)1 (GlcN)1 (Man)3 (EtN)2 (P)2 (protein)1 (Ino-P)1. UDP-D-galactose + G13350 <=> UDP + G13351 (R13391, EC 2.4.1.62). Catalysed by ganglioside galactosyltransferase: B3GALT4 (116829512).

Other genes on the map:
* PIGT (116817340): GPI transamidase component PIG-T [K05292]
* PIGU (116818602): phosphatidylinositol glycan anchor biosynthesis class U protein [K05293]
* GPAA1 (116825914): glycosylphosphatidylinositol anchor attachment 1 protein [K05289]
* PIGS (116829723): GPI transamidase component PIG-S isoform X1 [K05291]
* PIGK (116837789): GPI-anchor transamidase isoform X1 [K05290]

Compounds on the reference map, across all species:
Palmitoyl-CoA; Hexadecanoic acid; Ethanolamine phosphate; Phosphatidylethanolamine; Stearoyl-CoA; 1-Phosphatidyl-D-myo-inositol; Cerotoyl-CoA; C22963; C22964; C22965; C22966; C22967; C22968; C22970; C22971; C22972; (GlcN)1 (Ino(acyl)-P)1 (Man)4 (EtN)1 (P)1; (GlcN)1 (Ino(acyl)-P)1 (Man)4 (EtN)2 (P)2; (GlcN)1 (Ino(acyl)-P)1 (Man)4 (EtN)3 (P)3 (protein)1; (GlcNAc)1 (Ino-P)1; (GlcN)1 (Ino-P)1; (GlcN)1 (Ino(acyl)-P)1; (GlcN)1 (Ino(acyl)-P)1 (Man)1; (GlcN)1 (Ino(acyl)-P)1 (Man)2 (EtN)1 (P)1; (GlcN)1 (Ino(acyl)-P)1 (Man)3 (EtN)1 (P)1; (GlcN)1 (Ino(acyl)-P)1 (Man)4 (EtN)3 (P)3; UDP-N-acetyl-D-glucosamine; Dolichyl phosphate D-mannose; 6-(alpha-D-glucosaminyl)-1D-myo-inositol; (GlcN)1 (Ino(acyl)-P)1 (Man)3 (EtN)2 (P)2; (GlcN)1 (Man)3 (EtN)2 (P)2 (protein)1 (Ino-P)1; (GlcN)1 (Ino(acyl)-P)1 (Man)2; (GlcN)1 (Ino(acyl)-P)1 (Man)3 (EtN)3 (P)3 (protein)1; (GlcN)1 (Man)3 (EtN)3 (P)3 (protein)1 (Ino-P)1; (GlcN)1 (Ino(acyl)-P)1 (Man)3 (EtN)3 (P)3; (GalNAc)1 (GlcN)1 (Man)3 (EtN)2 (P)2 (protein)1 (Ino-P)1; (Gal)1 (GalNAc)1 (GlcN)1 (Man)3 (EtN)2 (P)2 (protein)1 (Ino-P)1; (Gal)1 (GalNAc)1 (GlcN)1 (Man)3 (Neu5Ac)1 (EtN)2 (P)2 (protein)1 (Ino-P)1; (GlcN)1 (Man)4 (EtN)3 (P)3 (protein)1 (Ino-P)1; (GlcN)1 (Man)4 (EtN)3 (P)3 (protein)1 (Cer)1 (Ino-P)1; (GlcN)1 (Man)4 (EtN)2 (P)2 (protein)1 (Cer)1 (Ino-P)1; (GlcN)1 (Man)4 (EtN)1 (P)1 (protein)1 (Cer)1 (Ino-P)1; (GlcN)1 (Man)5 (EtN)1 (P)1 (protein)1 (Cer)1 (Ino-P)1; (GlcN)1 (Man)4 (EtN)2 (P)2 (protein)1 (Ino-P)1; (GlcN)1 (Man)4 (EtN)1 (P)1 (protein)1 (Ino-P)1

This pathway is Glycosylphosphatidylinositol (GPI)-anchor biosynthesis - Chelonoidis abingdonii (Abingdon island giant tortoise).
KEGG pathway cabi00563
Class: Metabolism > Glycan biosynthesis and metabolism

Cell surface proteins can be attached to the cell membrane via the glycolipid structure called glycosylphosphatidylinositol (GPI) anchor. Hundreds of GPI-anchored proteins have been identified in many eukaryotes ranging from protozoa and fungi to mammals. All protein-linked GPI anchors share a common core structure, characterized by the substructure Man (a1-4) GlcN (a1-6) myo-inositol-1P-lipid. Biosynthesis of GPI anchors proceeds in three stages: (i) preassembly of a GPI precursor in the ER membrane, (ii) attachment of the GPI to the C-terminus of a newly synthesized protein in the lumen of the ER, and (iii) lipid remodeling and/or carbohydrate side-chain modifications in the ER and the Golgi. Defects of GPI anchor biosynthesis gene result in a genetic disorder, paroxysmal nocturnal hemoglobinuria.

Modules complete in this genome:
* GPI-anchor biosynthesis, core oligosaccharide (M00065)
* GPI-anchor remodeling (M00983)

Related pathways:
* N-Glycan biosynthesis; Glycerophospholipid metabolism
